Organism: Rattus norvegicus (translated from human by orthology)

Regulation collected from pathway and interaction resources:
Foxp3 regulates transcription of [this gene product] [HTRIdb; PMID 20554955]

Target: Trav6-1
Identifier: M0R7S3